Organism: Candidatus Bandiella numerosa, genome GCF_029981845.1 (Alphaproteobacteria); 2 of 8 orthologous groups of one pathway present.

- SNZ1, Pyridoxal 5'-phosphate synthase subunit PdxS (COG0214; EC 4.3.3.6): N3Z17_RS06710 (WP_282471944.1, 270 aa)
  aldehydo-D-ribose 5-phosphate + D-glyceraldehyde 3-phosphate + L-glutamine = pyridoxal 5'-phosphate + L-glutamate + phosphate + 3 H2O + H(+)
- SNZ2, Pyridoxal 5'-phosphate synthase subunit PdxT (glutamine amidotransferase) (COG0311; EC 4.3.3.6): N3Z17_RS06705 (WP_282471943.1, 181 aa)
  aldehydo-D-ribose 5-phosphate + D-glyceraldehyde 3-phosphate + L-glutamine = pyridoxal 5'-phosphate + L-glutamate + phosphate + 3 H2O + H(+)
Not found in this genome: PdxB (COG1052), dxs (COG1154), pdxA (COG1995), pdxJ (COG0854), pdxK (COG2240), pdxH (COG0259)

Pathway or system: Pyridoxal phosphate biosynthesis.
